Prephenate biosynthesis in Aquirufa rosea

Class: Metabolic intermediate biosynthesis. Proteins placed by automatic annotation (unreviewed entries).

Sub-pathway: prephenate from chorismate
Step 1 of 1: chorismate mutase (EC 5.4.99.5); prephenate dehydratase (EC 4.2.1.51). Genes: pheA (ESB04_00940, A0A4Q1C255)
  chorismate = prephenate [RHEA:13897]
  prephenate + H(+) = 3-phenylpyruvate + CO2 + H2O [RHEA:21648]
